Siroheme biosynthesis in Halococcus salifodinae DSM 8989

Class: Porphyrin-containing compound metabolism. Proteins placed by automatic annotation (unreviewed entries).

Other members. Genes: C450_17803 (M0MWD8)
